Siroheme biosynthesis in Spartinivicinus marinus

Class: Porphyrin-containing compound metabolism. Proteins placed by automatic annotation (unreviewed entries).

Sub-pathway: precorrin-2 from uroporphyrinogen III
Step 1 of 1: uroporphyrinogen-III C-methyltransferase (EC 2.1.1.107); sirohydrochlorin ferrochelatase (EC 4.99.1.4); precorrin-2 dehydrogenase (EC 1.3.1.76). Genes: cobA (H0A36_05270, A0A853I641)
  uroporphyrinogen III + 2 S-adenosyl-L-methionine = precorrin-2 + 2 S-adenosyl-L-homocysteine + H(+) [RHEA:32459]
  siroheme + 2 H(+) = sirohydrochlorin + Fe(2+) [RHEA:24360]
  precorrin-2 + NAD(+) = sirohydrochlorin + NADH + 2 H(+) [RHEA:15613]
